A KEGG organism pathway
Organism: Shewanella halotolerans (Prokaryotes > Bacteria > other Gammaproteobacteria > Shewanella)
The steps and any description are KEGG's general ones. This genome's genes are matched to them by orthology.
Only part of this genome's gene assignments is listed here.

## Reaction sequence 1
1) GTP => 2,5-Diamino-6-(5-phospho-D-ribosylamino)pyrimidin-4(3H)-one. GTP + 4 H2O <=> Formate + 2,5-Diamino-6-(5-phospho-D-ribosylamino)pyrimidin-4(3H)-one + 2 Orthophosphate (R00425, EC 3.5.4.25). Catalysed by GTP cyclohydrolase II: ribA (K0H81_07415); 3,4-dihydroxy 2-butanone 4-phosphate synthase / GTP cyclohydrolase II: ribB (K0H81_14110).
2) 2,5-Diamino-6-(5-phospho-D-ribosylamino)pyrimidin-4(3H)-one => 5-Amino-6-(5'-phosphoribosylamino)uracil. 2,5-Diamino-6-(5-phospho-D-ribosylamino)pyrimidin-4(3H)-one + H2O <=> 5-Amino-6-(5'-phosphoribosylamino)uracil + Ammonia (R03459, EC 3.5.4.26). Catalysed by diaminohydroxyphosphoribosylaminopyrimidine deaminase / 5-amino-6-(5-phosphoribosylamino)uracil reductase: ribD (K0H81_14120).
3) 5-Amino-6-(5'-phosphoribosylamino)uracil => 5-Amino-6-(5'-phospho-D-ribitylamino)uracil. 5-Amino-6-(5'-phospho-D-ribitylamino)uracil + NADP+ <=> 5-Amino-6-(5'-phosphoribosylamino)uracil + NADPH + H+ (R03458, EC 1.1.1.193). Catalysed by diaminohydroxyphosphoribosylaminopyrimidine deaminase / 5-amino-6-(5-phosphoribosylamino)uracil reductase: ribD.
4) 5-Amino-6-(5'-phospho-D-ribitylamino)uracil => 5-Amino-6-(1-D-ribitylamino)uracil. 5-Amino-6-(5'-phospho-D-ribitylamino)uracil + H2O <=> 5-Amino-6-(1-D-ribitylamino)uracil + Orthophosphate (R07280, EC 3.1.3.104). Catalysed by FMN hydrolase / 5-amino-6-(5-phospho-D-ribitylamino)uracil phosphatase: K0H81_01705.
5) New starting compound: D-Ribulose 5-phosphate => L-3,4-Dihydroxybutan-2-one 4-phosphate. D-Ribulose 5-phosphate <=> L-3,4-Dihydroxybutan-2-one 4-phosphate + Formate (R07281, EC 4.1.99.12). Catalysed by 3,4-dihydroxy 2-butanone 4-phosphate synthase: ribB (K0H81_00195); 3,4-dihydroxy 2-butanone 4-phosphate synthase / GTP cyclohydrolase II: ribB.
6) 5-Amino-6-(1-D-ribitylamino)uracil + L-3,4-Dihydroxybutan-2-one 4-phosphate => 6,7-Dimethyl-8-(D-ribityl)lumazine. 5-Amino-6-(1-D-ribitylamino)uracil + L-3,4-Dihydroxybutan-2-one 4-phosphate <=> 6,7-Dimethyl-8-(D-ribityl)lumazine + 2 H2O + Orthophosphate (R04457, EC 2.5.1.78). Catalysed by 6,7-dimethyl-8-ribityllumazine synthase: ribE (K0H81_14105).
7) 6,7-Dimethyl-8-(D-ribityl)lumazine => Riboflavin. 2 6,7-Dimethyl-8-(D-ribityl)lumazine <=> Riboflavin + 5-Amino-6-(1-D-ribitylamino)uracil (R00066, EC 2.5.1.9). Catalysed by riboflavin synthase: K0H81_09540, K0H81_14115.
8) Riboflavin => FMN. ATP + Riboflavin <=> ADP + FMN (R00549, EC 2.7.1.26). Catalysed by riboflavin kinase / FMN adenylyltransferase: ribF (K0H81_14625).
9) FMN => FAD. ATP + FMN <=> Diphosphate + FAD (R00161, EC 2.7.7.2). Catalysed by riboflavin kinase / FMN adenylyltransferase: ribF.

## Further reactions
FMN => Riboflavin. FMN + H2O <=> Riboflavin + Orthophosphate (R00548, EC 3.1.3.102). Catalysed by FMN hydrolase / 5-amino-6-(5-phospho-D-ribitylamino)uracil phosphatase: K0H81_01705.
Riboflavin => Reduced riboflavin. Reduced riboflavin + NADP+ <=> Riboflavin + NADPH + H+ (R05707, EC 1.5.1.41). Catalysed by NAD(P)H-flavin reductase: fre (K0H81_01870).
FMN => Reduced FMN. Reduced FMN + NAD+ <=> FMN + NADH + H+ (R05705, EC 1.5.1.41). Catalysed by NAD(P)H-flavin reductase: fre.
Dimethylallyl phosphate + Reduced FMN => Prenylated FMNH2. Dimethylallyl phosphate + Reduced FMN <=> Prenylated FMNH2 + Orthophosphate (R11225, EC 2.5.1.129). Catalysed by flavin prenyltransferase: K0H81_16390.
Riboflavin => Reduced riboflavin. Reduced riboflavin + NAD+ <=> Riboflavin + NADH + H+ (R09750, EC 1.5.1.41). Catalysed by NAD(P)H-flavin reductase: fre.
Dimethylallyl diphosphate => Dimethylallyl phosphate. Dimethylallyl diphosphate + H2O <=> Dimethylallyl phosphate + Orthophosphate (R12896, EC 3.6.1.-). Catalysed by ADP-ribose diphosphatase: nudF (K0H81_02815); phosphatase NudJ: K0H81_12045.

The pathway described above: Riboflavin metabolism - Shewanella halotolerans
KEGG pathway shao00740
Class: Metabolism > Metabolism of cofactors and vitamins

## Modules complete in this genome
Riboflavin biosynthesis, plants and bacteria, GTP => riboflavin/FMN/FAD (M00125)
